Regulon: Brast08G113200 targets
Species: Brachypodium stacei
Database: PlantRegMap
Method: promoter scan with the factor's binding motif, no further support

Genes with the motif in their promoter (367):
Brast01G002400, Brast01G014800, Brast01G022000, Brast01G027200, Brast01G047400, Brast01G051500, Brast01G062400, Brast01G069000, Brast01G088700, Brast01G093700, Brast01G099700, Brast01G109300, Brast01G120100, Brast01G136200, Brast01G156600, Brast01G157000, Brast01G160300, Brast01G178500, Brast01G184200, Brast01G191300, Brast01G191900, Brast01G208100, Brast01G208500, Brast01G209600, Brast01G213300,
Brast01G220900, Brast01G222800, Brast01G245600, Brast01G249200, Brast01G255000, Brast01G278700, Brast01G279700, Brast01G289100, Brast01G289200, Brast01G292700, Brast01G292800, Brast01G322300, Brast01G354300, Brast01G355900, Brast01G384500, Brast01G386900, Brast01G391900, Brast01G409900, Brast02G006600, Brast02G007300, Brast02G013400, Brast02G016200, Brast02G017600, Brast02G036500, Brast02G043700,
Brast02G046100, Brast02G067700, Brast02G075700, Brast02G076600, Brast02G082000, Brast02G083600, Brast02G085700, Brast02G088600, Brast02G091900, Brast02G093300, Brast02G095100, Brast02G099000, Brast02G107200, Brast02G114000, Brast02G118800, Brast02G132100, Brast02G164800, Brast02G165600, Brast02G167700, Brast02G170500, Brast02G174200, Brast02G175900, Brast02G209100, Brast02G210800, Brast02G234300,
Brast02G252500, Brast02G253100, Brast02G263100, Brast02G268000, Brast02G270700, Brast02G273900, Brast02G284300, Brast02G287200, Brast02G287300, Brast02G288900, Brast02G289100, Brast02G304600, Brast02G318000, Brast02G319600, Brast02G326800, Brast02G338400, Brast02G354300, Brast02G362200, Brast02G378300, Brast02G381000, Brast02G383500, Brast02G387500, Brast02G394300, Brast03G000600, Brast03G003600,
Brast03G017300, Brast03G018600, Brast03G025400, Brast03G030700, Brast03G030900, Brast03G036600, Brast03G048200, Brast03G054600, Brast03G056900, Brast03G059500, Brast03G069400, Brast03G089500, Brast03G091900, Brast03G101200, Brast03G101500, Brast03G104000, Brast03G118500, Brast03G121100, Brast03G156800, Brast03G161200, Brast03G168400, Brast03G214600, Brast03G226200, Brast03G242100, Brast03G252700,
Brast03G260600, Brast03G266400, Brast03G270300, Brast03G271600, Brast03G273200, Brast03G291400, Brast03G294900, Brast03G300700, Brast03G301700, Brast04G004500, Brast04G006000, Brast04G011300, Brast04G012600, Brast04G015200, Brast04G023600, Brast04G032800, Brast04G035300, Brast04G051100, Brast04G064700, Brast04G072600, Brast04G085100, Brast04G094800, Brast04G107900, Brast04G108000, Brast04G123200,
Brast04G135800, Brast04G156000, Brast04G156500, Brast04G159100, Brast04G166500, Brast04G168600, Brast04G168700, Brast04G175000, Brast04G176700, Brast04G189500, Brast04G194800, Brast04G198400, Brast04G200200, Brast04G204800, Brast04G216400, Brast04G217300, Brast04G222600, Brast04G225600, Brast04G242000, Brast04G252500, Brast04G255100, Brast04G269500, Brast04G278100, Brast04G297000, Brast05G004300,
Brast05G004400, Brast05G007600, Brast05G020400, Brast05G021300, Brast05G046600, Brast05G058000, Brast05G059000, Brast05G061700, Brast05G064500, Brast05G067500, Brast05G070700, Brast05G079300, Brast05G090300, Brast05G092200, Brast05G096600, Brast05G118200, Brast05G119700, Brast05G120700, Brast05G130600, Brast05G137800, Brast05G162000, Brast05G168400, Brast05G181700, Brast05G202600, Brast05G207300,
Brast05G212200, Brast05G218800, Brast05G222100, Brast05G239300, Brast05G240300, Brast05G262800, Brast05G292300, Brast05G301500, Brast05G302000, Brast06G001300, Brast06G002700, Brast06G007700, Brast06G012600, Brast06G015800, Brast06G026000, Brast06G028500, Brast06G028700, Brast06G033400, Brast06G041300, Brast06G045900, Brast06G046200, Brast06G059700, Brast06G069600, Brast06G103900, Brast06G106900,
Brast06G107900, Brast06G110300, Brast06G110400, Brast06G110500, Brast06G112900, Brast06G115100, Brast06G115200, Brast06G118400, Brast06G126600, Brast06G135100, Brast06G136600, Brast06G138600, Brast06G139700, Brast06G144900, Brast06G154400, Brast06G167800, Brast06G199400, Brast06G217100, Brast06G231600, Brast06G236400, Brast06G238100, Brast06G238300, Brast06G240200, Brast07G039700, Brast07G043200,
Brast07G043300, Brast07G043600, Brast07G052100, Brast07G054300, Brast07G062700, Brast07G077200, Brast07G079300, Brast07G086100, Brast07G092800, Brast07G094700, Brast07G098100, Brast07G106900, Brast07G126600, Brast07G126700, Brast07G129400, Brast07G133100, Brast07G140100, Brast07G173200, Brast07G179500, Brast07G188500, Brast07G190500, Brast07G197400, Brast07G206900, Brast07G226100, Brast07G229800,
Brast07G232500, Brast07G235200, Brast07G244100, Brast08G006400, Brast08G010100, Brast08G027600, Brast08G030200, Brast08G030700, Brast08G038600, Brast08G039000, Brast08G044100, Brast08G069100, Brast08G069300, Brast08G074600, Brast08G092200, Brast08G092300, Brast08G104400, Brast08G117100, Brast08G131600, Brast08G176900, Brast08G177500, Brast08G197000, Brast08G198700, Brast08G201700, Brast08G201800,
Brast08G207100, Brast08G213700, Brast08G227700, Brast08G229300, Brast08G229600, Brast08G231600, Brast08G246800, Brast09G000600, Brast09G012300, Brast09G013500, Brast09G014500, Brast09G016800, Brast09G026400, Brast09G030600, Brast09G030700, Brast09G032700, Brast09G033100, Brast09G033200, Brast09G039800, Brast09G051000, Brast09G051100, Brast09G052300, Brast09G055500, Brast09G058200, Brast09G062100,
Brast09G068700, Brast09G083400, Brast09G105800, Brast09G112600, Brast09G115800, Brast09G142300, Brast09G184400, Brast09G190100, Brast09G208600, Brast09G208700, Brast09G215500, Brast09G217600, Brast09G219100, Brast09G223800, Brast09G248500, Brast09G248700, Brast09G256800, Brast10G028400, Brast10G031800, Brast10G034500, Brast10G037800, Brast10G042500, Brast10G045600, Brast10G060100, Brast10G063800,
Brast10G074300, Brast10G080600, Brast10G081200, Brast10G090000, Brast10G090500, Brast10G122700, Brast10G124000, Brast10G152200, Brast10G152300, Brast10G160600, Brast10G161600, Brast10G166000, Brast10G174600, Brast10G178400, Brast10G190200, Brast10G194200, Brast10G199800
